# Base excision repair - Obesumbacterium proteus
KEGG pathway opo03410
Organism: Obesumbacterium proteus (Prokaryotes > Bacteria > Enterobacteria > Obesumbacterium)
Derived from the reference map by orthology, which does not show that the pathway is active here.
Class: Genetic Information Processing > Replication and repair

Genes
* DSM2777_16175: endonuclease III [K10773; EC 3.2.2.-, 4.2.99.18]
* DSM2777_20600: uracil-DNA glycosylase [K03648; EC 3.2.2.27]
* DSM2777_00260: A/G-specific adenine glycosylase [K03575; EC 3.2.2.31]
* DSM2777_03160: DNA-formamidopyrimidine glycosylase [K10563; EC 3.2.2.23, 4.2.99.18]
* DSM2777_12110: endonuclease VIII [K05522; EC 3.2.2.-, 4.2.99.18]
* DSM2777_02810: DNA-3-methyladenine glycosidase [K01246; EC 3.2.2.20]
* DSM2777_22285: mismatch-specific DNA-glycosylase [K03649; EC 3.2.2.28]
* DSM2777_10140: exodeoxyribonuclease III [K01142; EC 3.1.11.2]
* DSM2777_17535: deoxyribonuclease IV [K01151; EC 3.1.21.2]
* DSM2777_03580: DNA polymerase I [K02335; EC 2.7.7.7]
* DSM2777_21710: single-stranded-DNA-specific exonuclease RecJ [K07462; EC 3.1.-.-]
* DSM2777_02890: NAD-dependent DNA ligase [K01972; EC 6.5.1.2]
* ligA (DSM2777_12510): DNA ligase (NAD(+)) LigA [K01972; EC 6.5.1.2]
